Providencia rettgeri G0519
==========================

Carbohydrate-active enzymes of this genome, by CAZy family (locus or protein name [GenBank protein]).
Taxonomy ID: 587
Lineage: cellular organisms; Bacteria; Pseudomonadati; Pseudomonadota; Gammaproteobacteria; Enterobacterales; Morganellaceae; Providencia
Glycoside Hydrolases (GH) in 18 proteins; GlycosylTransferases (GT) in 27 proteins; Carbohydrate Esterases (CE) in 4 proteins; Auxiliary Activitys (AA) in 1 proteins; Carbohydrate-Binding Modules (CBM) in 3 proteins

GH1 (1): H0A34_01390 (AscB) [QLI95758.1]
GH3 (2): H0A34_19970 [QLI99120.1]; H0A34_09270 (NagZ) [QLI97183.1]
GH4 (1): H0A34_15610 [QLI98329.1]
GH23 (4): H0A34_07550 (MltF) [QLI96878.1]; H0A34_03070 (SltY) [QLI96063.1]; H0A34_12495 [QLI97773.1]; H0A34_04185 (MltC) [QLI96272.1]
GH23+CBM50+CBM50 (1): H0A34_03720 (MltD) [QLI96187.1]
GH32 (1): H0A34_04890 [QLI96398.1]
GH38 (1): H0A34_14905 [QLI98208.1]
GH73 (1): H0A34_13270 (FlgJ) [QLI97914.1]
GH102 (1): H0A34_15830 (MltA) [QLI98371.1]
GH103 (1): H0A34_11400 [QLI97570.1]
GH105 (1): H0A34_01665 [QLI95812.1]
GH154 (1): H0A34_01730 [QLI95825.1]
GHnc (2): H0A34_02155 [QLI95896.1]; H0A34_09230 (MltG) [QLI97177.1]
GT2 (4): H0A34_20790 [QLI99495.1]; H0A34_02815 [QLI96018.1]; H0A34_07165 [QLI96810.1]; H0A34_12400 (ArnC) [QLI97757.1]
GT4 (2): H0A34_20495 [QLI99220.1]; H0A34_20335 [QLI99190.1]
GT8 (2): H0A34_20485 (WaaO) [QLI99218.1]; H0A34_20470 [QLI99215.1]
GT9 (3): H0A34_20500 (RfaQ) [QLI99221.1]; H0A34_20435 (RfaC) [QLI99486.1]; H0A34_20430 (RfaF) [QLI99209.1]
GT19 (1): H0A34_15670 (LpxB) [QLI98341.1]
GT26 (2): H0A34_20340 [QLI99191.1]; H0A34_19320 (RffM) [QLI99008.1]
GT28 (1): H0A34_06550 (MurG) [QLI96705.1]
GT30 (1): H0A34_20450 (WaaA) [QLI99212.1]
GT51 (4): H0A34_05070 (MrcB) [QLI96431.1]; H0A34_00445 (MrcA) [QLI95587.1]; H0A34_16695 (MtgA) [QLI98526.1]; H0A34_07805 (PbpC) [QLI96923.1]
GT56 (1): H0A34_19330 [QLI99010.1]
GT83 (2): H0A34_12385 (ArnT) [QLI97754.1]; H0A34_02210 (ArnT) [QLI95906.1]
GT119 (2): H0A34_15405 (MrdB) [QLI98295.1]; H0A34_06545 (FtsW) [QLI96704.1]
GT120 (1): H0A34_19325 (WzyE) [QLI99009.1]
GTnc (1): H0A34_20330 [QLI99189.1]
CE9 (3): H0A34_15230 (NagA) [QLI98268.1]; H0A34_01680 (NagA) [QLI95815.1]; H0A34_14830 (fragment) [QLI98195.1]
CE11 (1): H0A34_06580 (LpxC) [QLI96711.1]
AA10 (1): H0A34_10820 [QLI97464.1]
CBM50 (2): H0A34_11540 (MepM) [QLI97598.1]; H0A34_04705 (NlpD) [QLI96362.1]